A KEGG organism pathway
Organism: Phalacrocorax aristotelis (European shag) (Eukaryotes > Animals > Birds > other Neoaves)
Genes are placed on KEGG's reference pathway by orthology. The organism may not use every step.
Only part of this genome's gene assignments is listed here.

Reactions:
  3'-Phosphoadenylyl sulfate => Adenylyl sulfate. 3'-Phosphoadenylyl sulfate + H2O <=> Adenylyl sulfate + Orthophosphate (R00508, EC 3.1.3.7). Catalysed by 3'(2'), 5'-bisphosphate nucleotidase: BPNT1 (142055217); Golgi-resident PAP phosphatase: BPNT2 (142053425).
  Sulfite => Sulfate. Sulfite + Oxygen + H2O <=> Sulfate + Hydrogen peroxide (R00533, EC 1.8.3.1). Catalysed by sulfite oxidase: SUOX (142048654).
  Hydrogen sulfide => S-Sulfanylglutathione. Hydrogen sulfide + Glutathione + Quinone <=> S-Sulfanylglutathione + Hydroquinone (R11929, EC 1.8.5.8). Catalysed by eukaryotic sulfide quinone oxidoreductase: SQOR (142060343).
  Thiosulfate => Sulfite. Thiosulfate + Cyanide ion <=> Sulfite + Thiocyanate (R01931, EC 2.8.1.1). Catalysed by thiosulfate/3-mercaptopyruvate sulfurtransferase: MPST (142049025), TST (142049035).

This pathway is Sulfur metabolism - Phalacrocorax aristotelis (European shag).
KEGG pathway parx00920
Class: Metabolism > Energy metabolism

Sulfur is an essential element for life and the metabolism of organic sulfur compounds plays an important role in the global sulfur cycle. Sulfur occurs in various oxidation states ranging from +6 in sulfate to -2 in sulfide (H2S). Sulfate reduction can occur in both an energy consuming assimilatory pathway and an energy producing dissimilatory pathway. The assimilatory pathway, which is found in a wide range of organisms, produces reduced sulfur compounds for the biosynthesis of S-containing amino acids and does not lead to direct excretion of sulfide. In the dissimilatory pathway, which is restricted to obligatory anaerobic bacterial and archaeal lineages, sulfate (or sulfur) is the terminal electron acceptor of the respiratory chain producing large quantities of inorganic sulfide. Both pathways start from the activation of sulfate by reaction with ATP to form adenylyl sulfate (APS). In the assimilatory pathway APS is converted to 3'-phosphoadenylyl sulfate (PAPS) and then reduced to sulfite, and sulfite is further reduced to sulfide by the assimilatory sulfite reductase. In the dissimilatory pathway APS is directly reduced to sulfite, and sulfite is further reduced to sulfide by the dissimilatory sulfite reductase. The capacity for oxidation of sulfur is quite widespread among bacteria and archaea, comprising phototrophs and chemolithoautotrophs. The SOX (sulfur-oxidation) system is a well-known sulfur oxidation pathway and is found in both photosynthetic and non-photosynthetic sulfur-oxidizing bacteria. Green sulfur bacteria and purple sulfur bacteria carry out anoxygenic photosynthesis with reduced sulfur compounds such as sulfide and elemental sulfur, as well as thiosulfate (in some species with the SOX system), as the electron donor for photoautotrophic growth. In some chemolithoautotrophic sulfur oxidizers (such as Thiobacillus denitrificans), it has been suggested that dissimilatory sulfur reduction enzymes operate in the reverse direction, forming a sulfur oxidation pathway from sulfite to APS and then to sulfate.
